Protein lipoylation via endogenous pathway in Vibrio galatheae

Class: Protein modification. Proteins placed by automatic annotation (unreviewed entries).

Sub-pathway: protein N(6)-(lipoyl)lysine from octanoyl-[acyl-carrier-protein]
Step 1 of 2: lipoyl(octanoyl) transferase (EC 2.3.1.181). Genes: lipB (TW81_00035, A0A0F4NQU3)
  octanoyl-[ACP] + L-lysyl-[protein] = N(6)-octanoyl-L-lysyl-[protein] + holo-[ACP] + H(+) [RHEA:17665]
Step 2 of 2: lipoyl synthase (EC 2.8.1.8). Genes: lipA (TW81_00030, A0A0F4NTU7)
  [[Fe-S] cluster scaffold protein carrying a second [4Fe-4S](2+) cluster] + N(6)-octanoyl-L-lysyl-[protein] + 2 oxidized [2Fe-2S]-[ferredoxin] + 2 S-adenosyl-L-methionine + 4 H(+) = [[Fe-S] cluster scaffold protein] + N(6)-[(R)-dihydrolipoyl]-L-lysyl-[protein] + 4 Fe(3+) + 2 hydrogen sulfide + 2 5'-deoxyadenosine + 2 L-methionine + 2 reduced [2Fe-2S]-[ferredoxin] [RHEA:16585]
